Lipopolysaccharide biosynthesis - Candidatus Rhabdochlamydia oedothoracis
KEGG pathway rhaw00540
Organism: Candidatus Rhabdochlamydia oedothoracis (Prokaryotes > Bacteria > Chlamydiota > Rhabdochlamydia)
Projected from a reference pathway through KEGG orthologs, so not all of it need apply to this organism.
Class: Metabolism > Glycan biosynthesis and metabolism

[KDO2-lipid A biosynthesis, Raetz pathway, LpxL-LpxM type (module M00060, partly present)]
1) UDP-N-acetyl-alpha-D-glucosamine => UDP-3-O-(3-hydroxytetradecanoyl)-N-acetylglucosamine. (3R)-3-Hydroxytetradecanoyl-[acyl-carrier protein] + UDP-N-acetyl-alpha-D-glucosamine <=> Acyl-carrier protein + UDP-3-O-(3-hydroxytetradecanoyl)-N-acetylglucosamine (R04567, EC 2.3.1.129). Catalysed by UDP-N-acetylglucosamine acyltransferase: RHABOEDO_000413.
2) UDP-3-O-(3-hydroxytetradecanoyl)-N-acetylglucosamine => UDP-3-O-(3-hydroxytetradecanoyl)-D-glucosamine. UDP-3-O-(3-hydroxytetradecanoyl)-N-acetylglucosamine + H2O <=> UDP-3-O-(3-hydroxytetradecanoyl)-D-glucosamine + Acetate (R04587, EC 3.5.1.108). Catalysed by UDP-3-O-[3-hydroxymyristoyl] N-acetylglucosamine deacetylase: RHABOEDO_000411.
3) UDP-3-O-(3-hydroxytetradecanoyl)-D-glucosamine => UDP-2,3-bis(3-hydroxytetradecanoyl)glucosamine. UDP-3-O-(3-hydroxytetradecanoyl)-D-glucosamine + (3R)-3-Hydroxytetradecanoyl-[acyl-carrier protein] <=> UDP-2,3-bis(3-hydroxytetradecanoyl)glucosamine + Acyl-carrier protein (R04550, EC 2.3.1.191). Catalysed by UDP-3-O-[3-hydroxymyristoyl] glucosamine N-acyltransferase: RHABOEDO_000761.
4) UDP-2,3-bis(3-hydroxytetradecanoyl)glucosamine => Lipid X. Reaction R04549. No gene is listed for this step.
5) UDP-2,3-bis(3-hydroxytetradecanoyl)glucosamine + Lipid X => Lipid A disaccharide. UDP-2,3-bis(3-hydroxytetradecanoyl)glucosamine + Lipid X <=> UDP + Lipid A disaccharide (R04606, EC 2.4.1.182). Catalysed by lipid-A-disaccharide synthase: RHABOEDO_000588.
6) Lipid A disaccharide => 2,3,2'3'-Tetrakis(3-hydroxytetradecanoyl)-D-glucosaminyl-1,6-beta-D-glucosamine 1,4'-bisphosphate. ATP + Lipid A disaccharide <=> ADP + 2,3,2'3'-Tetrakis(3-hydroxytetradecanoyl)-D-glucosaminyl-1,6-beta-D-glucosamine 1,4'-bisphosphate (R04657, EC 2.7.1.130). Catalysed by tetraacyldisaccharide 4'-kinase: RHABOEDO_001716.
7) 2,3,2'3'-Tetrakis(3-hydroxytetradecanoyl)-D-glucosaminyl-1,6-beta-D-glucosamine 1,4'-bisphosphate => 3-Deoxy-D-manno-octulosonyl-lipid IV(A). 2,3,2'3'-Tetrakis(3-hydroxytetradecanoyl)-D-glucosaminyl-1,6-beta-D-glucosamine 1,4'-bisphosphate + CMP-3-deoxy-D-manno-octulosonate <=> 3-Deoxy-D-manno-octulosonyl-lipid IV(A) + CMP (R04658, EC 2.4.99.12). Catalysed by 3-deoxy-D-manno-octulosonic-acid transferase: RHABOEDO_001139.
8) 3-Deoxy-D-manno-octulosonyl-lipid IV(A) => KDO2-lipid IVA. 3-Deoxy-D-manno-octulosonyl-lipid IV(A) + CMP-3-deoxy-D-manno-octulosonate <=> KDO2-lipid IVA + CMP (R05074, EC 2.4.99.13). Catalysed by 3-deoxy-D-manno-octulosonic-acid transferase: RHABOEDO_001139.
9) KDO2-lipid IVA => Lauroyl-KDO2-lipid IV(A). Dodecanoyl-[acyl-carrier protein] + KDO2-lipid IVA <=> Lauroyl-KDO2-lipid IV(A) + Acyl-carrier protein (R05146, EC 2.3.1.241). Catalysed by Kdo2-lipid IVA lauroyltransferase/acyltransferase: RHABOEDO_000874.
10) Lauroyl-KDO2-lipid IV(A) => KDO2-lipid A. Reaction R05075. No gene is listed for this step.

[Further reactions]
Octadecanoyl-[acyl-carrier protein] + H. pylori KDO2-lipid IVA <=> Stearoyl-KDO2-lipid IVA + Acyl-carrier protein (R12193, EC 2.3.1.-). Catalysed by Kdo2-lipid IVA lauroyltransferase/acyltransferase: RHABOEDO_000874.
3-Deoxy-D-manno-octulosonyl-lipid IV(A) + CMP-3-deoxy-D-manno-octulosonate <=> Di[3-deoxy-D-manno-octulosonyl]-lipid IV(A) + CMP (R06285, EC 2.4.99.13). Catalysed by 3-deoxy-D-manno-octulosonic-acid transferase: RHABOEDO_001139.

[Other genes on the map]
RHABOEDO_001249: Lipopolysaccharide heptosyltransferase 1 [K02841; EC 2.4.99.23]
RHABOEDO_000228: ADP-heptose--LPS heptosyltransferase 2 [K02843; EC 2.4.99.24]
RHABOEDO_000880: D-inositol-3-phosphate glycosyltransferase [K02844; EC 2.4.1.-]
